MapMan bin: Solute transport > primary active transport > P-type ATPase superfamily > P3 family > P3A-type proton-translocating ATPase (AHA)
Species: Allium sativum
Database: MapMan bin assignment (PLAZA 5.0)
Identifier: 24.1.2.3.1
Parent bin: Solute transport > primary active transport > P-type ATPase superfamily > P3 family

Genes assigned to this bin (15):
- Asa1G00700
- Asa1G03559
- Asa2G06578
- Asa2G07119
- Asa4G00187
- Asa4G00584
- Asa4G03546
- Asa5G04127
- Asa6G00180
- Asa6G00181
- Asa6G04967
- Asa6G05707
- Asa6G05708
- Asa7G04050
- Asa8G04793
